Organism: Homo sapiens
Modification: phosphorylation
Evidence: text mining, prediction, high-throughput screens or automatic expansion of pathway diagrams; not curated as such by hand; the effect may be indirect

Proteins and sites reported downstream:
1. AR: Ser310 [REACH; PMID 28007610]; Ser346 [REACH; PMID 28007610]
2. BAD: Ser75 [REACH, Sparser; PMID 16531274, 20054820, 20567954, 28007610, 33498615]
3. CBL: Ser619 [PhosphoNetworks]; Ser675 [PhosphoNetworks]
4. CTNNB1: Ser675 [REACH; PMID 28475121]
5. CTNND1: Ser288 [REACH, Sparser; PMID 28007610]
6. DNPEP: Ser119 [REACH; PMID 31219614]
7. LIMK1: Ser578 [REACH; PMID 28007610]
8. LRRK2: Ser935 [REACH; PMID 29311810]
9. MDM2: Ser260 [PhosphoNetworks]
10. NFATC4: Ser289 [PhosphoNetworks]
11. [this protein]: Ser560 [RLIMS-P; PMID 15550393, 27542207]

Upstream protein: PAK6
Protein name: Serine/threonine-protein kinase PAK 6